# D-Amino acid metabolism - Halioglobus maricola
KEGG pathway halc00470
Organism: Halioglobus maricola (Prokaryotes > Bacteria > other Gammaproteobacteria > Halioglobus)
Genes are placed on KEGG's reference pathway by orthology. The organism may not use every step.
Class: Metabolism > Metabolism of other amino acids

[Reactions]
2,5-Dioxopentanoate => 2-Oxoglutarate. 2,5-Dioxopentanoate + NADP+ + H2O <=> 2-Oxoglutarate + NADPH + H+ (R00264, EC 1.2.1.26). Catalysed by 2,5-dioxopentanoate dehydrogenase: EY643_11955.
D-Ornithine <=> 5-Amino-2-oxopentanoic acid. D-Ornithine + 2-Oxo acid <=> 5-Amino-2-oxopentanoic acid + D-Amino acid (R02459, EC 2.6.1.21). Catalysed by D-alanine transaminase: EY643_06100.
D-Arginine <=> 5-Guanidino-2-oxopentanoate. D-Arginine + 2-Oxo acid <=> 5-Guanidino-2-oxopentanoate + D-Amino acid (R02924, EC 2.6.1.21). Catalysed by D-alanine transaminase: EY643_06100.
L-Alanine <=> D-Alanine (R00401, EC 5.1.1.1). Catalysed by alanine racemase: alr (EY643_06095).
D-Alanine <=> Pyruvate. D-Alanine + 2-Oxoglutarate <=> Pyruvate + D-Glutamate (R01148, EC 2.6.1.21). Catalysed by D-alanine transaminase: EY643_06100.
D-Alanine => D-Alanyl-D-alanine. ATP + 2 D-Alanine <=> ADP + Orthophosphate + D-Alanyl-D-alanine (R01150, EC 6.3.2.4). Catalysed by D-alanine-D-alanine ligase: EY643_04620.
D-Alanine <=> Pyruvate. D-Amino acid + Pyruvate <=> 2-Oxo acid + D-Alanine (R01344, EC 2.6.1.21). Catalysed by D-alanine transaminase: EY643_06100.
D-Glutamine => D-Glutamate. D-Glutamine + H2O <=> D-Glutamate + Ammonia (R01579, EC 3.5.1.2). Catalysed by glutaminase: EY643_17075.
D-Glutamate => UDP-N-acetylmuramoyl-L-alanyl-D-glutamate. ATP + UDP-N-acetylmuramoyl-L-alanine + D-Glutamate <=> ADP + Orthophosphate + UDP-N-acetylmuramoyl-L-alanyl-D-glutamate (R02783, EC 6.3.2.9). Catalysed by UDP-N-acetylmuramoylalanine--D-glutamate ligase: EY643_04600.
D-Phenylalanine <=> Phenylpyruvate. D-Phenylalanine + 2-Oxoglutarate <=> Phenylpyruvate + D-Glutamate (R01582, EC 2.6.1.21). Catalysed by D-alanine transaminase: EY643_06100.
D-Cysteine => Pyruvate. D-Cysteine + H2O <=> Hydrogen sulfide + Ammonia + Pyruvate (R01874, EC 4.4.1.15). Catalysed by D-cysteine desulfhydrase: EY643_10280.
LL-2,6-Diaminoheptanedioate <=> meso-2,6-Diaminoheptanedioate (R02735, EC 5.1.1.7). Catalysed by diaminopimelate epimerase: EY643_16495.
meso-2,6-Diaminoheptanedioate => L-Lysine. meso-2,6-Diaminoheptanedioate <=> L-Lysine + CO2 (R00451, EC 4.1.1.20). Catalysed by diaminopimelate decarboxylase: lysA (EY643_16490).
D-Lysine => 6-Amino-2-oxohexanoate. D-Lysine + 2-Oxo acid <=> 6-Amino-2-oxohexanoate + D-Amino acid (R02851, EC 2.6.1.21). Catalysed by D-alanine transaminase: EY643_06100.
